Fatty Acid Oxidation (Laurate) (SMP0377320)

Organism: Veillonella dispar ATCC 17748
Category: Metabolite Pathway / Metabolic
Propagated by homology from SMP0001036

Summary
Fatty acid oxidation is also known as beta-oxidation. Fatty acids are an important energy source because they are anhydrous and can be reduced. Fatty acids are good sources of energy as they yield more energy than carbohydrates. The fatty acid oxidation pathway degrades fatty acids into acetyl-CoA under anaerobic and aerobic conditions. Enzymes of this pathway can process short and long chain fatty acids. The first step in the pathway is the conversion of acyl-CoA to enoyl-CoA. The pathway continues in a cycle, each turn removing two carbon atoms from the input acyl-CoA to produce acetyl-CoA. Each turn also produces NADH.

Proteins
2-succinylbenzoate--CoA ligase; Acetyl-CoA acetyltransferase

Genes in the diagram
menB, menE, VEIDISOL_01430, VEIDISOL_00515

Compounds and other labels in the diagram
(2E)-Dodecenoyl-CoA; 3-Hydroxydodecanoyl-CoA; 3-Oxododecanoyl-CoA; Acetyl-CoA; Adenosine monophosphate; Adenosine triphosphate; an oxidized electron-transfer flavoprotein ; Coenzyme A; Decanoyl-CoA; Dodecanoic acid; Fatty acid; Hydrogen Ion; Lauroyl-CoA; NAD; NADH; Protein; Reduced electron-transfer flavoprotein; Water

Reactions among these elements
1. Lauroyl-CoA + Hydrogen Ion + an oxidized electron-transfer flavoprotein  => (2E)-Dodecenoyl-CoA + Reduced electron-transfer flavoprotein